# Protein biosynthesis > organelle machinery > mitochondrial ribosome > large ribosomal subunit proteome > component mtRPL2-N-terminal

Organism: Lonicera japonica
Source: MapMan bin assignment (PLAZA 5.0)

Genes assigned to this bin (1):
- Lj2C1229G12

Identifier: 17.7.1.1.2
Parent bin: Protein biosynthesis > organelle machinery > mitochondrial ribosome > large ribosomal subunit proteome
